Organism: Arachis ipaensis

Inferred computationally, by protein orthology, from the curated rice pathway; names of forms and residue numbers follow that pathway's proteins.

Steps, following the curated links (steps without a link are placed after those that make their inputs):

Step 1: phosphomethylpyrimidine kinase
hydroxymethylpyrimidine phosphate + ATP => 4-amino-5-hydroxymethyl-2-methylpyrimidine-pyrophosphate + ADP
Location: cytosol
Catalyst: Araip.3HM5S, phosphomethylpyrimidine kinase activity (EC 2.7.4.7)
Where:
  hydroxymethylpyrimidine phosphate = 4-amino-2-methyl-5-phosphooxymethylpyrimidine
  4-amino-5-hydroxymethyl-2-methylpyrimidine-pyrophosphate = 4-amino-2-methyl-5-diphosphooxymethylpyrimidine
Next: step 2

Step 2: thiamine-phosphate diphosphorylase
4-methyl-5-(beta-hydroxyethyl)thiazole phosphate + 4-amino-5-hydroxymethyl-2-methylpyrimidine-pyrophosphate => TMP + PPi
Location: cytosol
Catalyst: Araip.3HM5S, thiamine-phosphate diphosphorylase activity (EC 2.5.1.3)
Where:
  4-methyl-5-(beta-hydroxyethyl)thiazole phosphate = 4-methyl-5-(2-phosphonooxyethyl)thiazole
  TMP = thiamine(1+) monophosphate

Step 3: 1-deoxy-D-xylulose-5-phosphate synthase
D-glyceraldehyde-3-phosphate + PYR => 1-deoxy-D-xylulose 5-phosphate + CO2
Location: cytosol
Catalyst: Araip.DDE3E, 1-deoxy-D-xylulose-5-phosphate synthase activity (EC 2.2.1.7)
Where:
  D-glyceraldehyde-3-phosphate = glyceraldehyde 3-phosphate
  PYR = pyruvate
Leads on, in another pathway, to: 2-C-methyl-D-erythritol-4-phosphate+NADP+->1-deoxy-D-xylulose 5-phosphate+NADPH

Genes (2): Araip.3HM5S, Araip.DDE3E

Name of the pathway: Thiamine biosynthesis
Plant Reactome R-AIP-1119629; GO: thiamine biosynthetic process (GO:0009228)

Part of: Cofactor biosyntheses